A KEGG organism pathway
Organism: Pantoea phytobeneficialis (Prokaryotes > Bacteria > Enterobacteria > Pantoea)
Projected from a reference pathway through KEGG orthologs, so not all of it need apply to this organism.

Genes:
* gap (CTZ24_10175): type I glyceraldehyde-3-phosphate dehydrogenase [K00134; EC 1.2.1.12]
* CTZ24_11165: aldehyde dehydrogenase [K00134; EC 1.2.1.12]

This pathway is Pathogenic Escherichia coli infection - Pantoea phytobeneficialis.
KEGG pathway ppho05130
Class: Human Diseases > Infectious disease: bacterial
